Organism: Amblyomma triste. Proteins placed by automatic annotation (unreviewed entries).

Sub-pathway: protoporphyrin-IX from protoporphyrinogen-IX
Step 1 of 1: protoporphyrinogen oxidase (EC 1.3.3.4). Genes: A0A023GCM0
  protoporphyrinogen IX + 3 O2 = protoporphyrin IX + 3 H2O2 [RHEA:25576]

Pathway: protoporphyrin-IX biosynthesis (porphyrin-containing compound metabolism) in Amblyomma triste.
